Pathway: Exopolysaccharide biosynthesis - Paenilisteria weihenstephanensis
KEGG pathway lwi00543
Organism: Paenilisteria weihenstephanensis (Prokaryotes > Bacteria > Bacilli > Paenilisteria)
Projected from a reference pathway through KEGG orthologs, so not all of it need apply to this organism.
Class: Metabolism > Glycan biosynthesis and metabolism

[Genes]
UE46_14045: hypothetical protein [K16703; EC 2.4.-.-]
UE46_05525: UDP-phosphate N-acetylglucosaminyl 1-phosphate transferase [K02851; EC 2.7.8.33, 2.7.8.35]
UE46_02545: glycosyl transferase [K02851; EC 2.7.8.33, 2.7.8.35]
UE46_15120: alginate O-acetyltransferase [K19294]
UE46_07275: glycosyl transferase [K11936; EC 2.4.1.-]
UE46_01560: serine acetyltransferase [K00640; EC 2.3.1.30]
